Phosphatidylserine biosynthesis in Toxocara canis

Class: Phospholipid metabolism. Proteins placed by automatic annotation (unreviewed entries).

Member: L-serine-phosphatidylethanolamine phosphatidyltransferase (EC 2.7.8.29). Genes: ptdss1 (Tcan_14862, A0A0B2VID3), ptdss1 (Tcan_14875, A0A0B2VP67), A0A183UL14
  a 1,2-diacyl-sn-glycero-3-phosphoethanolamine + L-serine = a 1,2-diacyl-sn-glycero-3-phospho-L-serine + ethanolamine [RHEA:27606]
